Myo-inositol biosynthesis in Rhadina sibilatrix

Class: Polyol metabolism. Proteins placed by automatic annotation (unreviewed entries).

Sub-pathway: myo-inositol from D-glucose 6-phosphate
Step 1 of 2: inositol-3-phosphate synthase (EC 5.5.1.4). Genes: Isyna1a (RHASIB_R14635, A0A7L2MXF3)
  D-glucose 6-phosphate = 1D-myo-inositol 3-phosphate [RHEA:10716]
Step 2 of 2: inositol-phosphate phosphatase (EC 3.1.3.25). Genes: Impa2 (RHASIB_R04667, A0A7L2N0I0)
  a myo-inositol phosphate + H2O = myo-inositol + phosphate [RHEA:24056]

Not placed at a step:
Other members. Genes: Impa1 (RHASIB_R03230, A0A7L2MD10)
